MapMan bin: Cell cycle organisation > cytokinesis > endoplasmic reticulum (ER) reorganisation > ER body formation factor (NAIP)
Species: Lotus japonicus
Database: MapMan bin assignment (PLAZA 5.0)
Identifier: 13.4.5.4
Parent bin: Cell cycle organisation > cytokinesis > endoplasmic reticulum (ER) reorganisation

Genes assigned to this bin (3):
- Lj3g0001439
- Lj4g0027554
- Lj6g0025453
